Organism: Polystyrenella longa. Proteins placed by automatic annotation (unreviewed entries).

Sub-pathway: XMP from IMP
Step 1 of 1: IMP dehydrogenase (EC 1.1.1.205). Genes: guaB_1 (Pla110_45900, A0A518CUD0)
  IMP + NAD(+) + H2O = XMP + NADH + H(+) [RHEA:11708]

Pathway: XMP biosynthesis via de novo pathway (purine metabolism) in Polystyrenella longa.
